2803918.3 (emmamglass/ProbioticsAndWomensHealth): Caprolactam degradation
Organism: Marinobacter mangrovi
5 reactions and 11 genes.
The model file names no subsystems; reactions are grouped by the subsystem or pathway that their identifiers have in BiGG, VMH, KEGG or MetaCyc, so a group may be only a fragment of its pathway.
Identifiers like msq:BKP64_00375 are KEGG genes, often of other species, which seem to stand in for this genome's matching genes.

reaction | equation | compartment | EC | gene rule | PMID
rxn04754_c: rxn04754 | Cyclohexane + NADH + O2 + H+ → Hexalin + H2O + NAD | cytosol | 1.14.15.- | msq:BKP64_00375 | -
rxn04023_c: N-cyclohexylformamide hydro-lyase | N-Cyclohexylformamide + H+ ⇌ Cyclohexyl isocyanide + H2O | cytosol | 4.2.1.103 | tgr:Tgr7_1680 or mlg:CWB41_14540 or roa:Pd630_LPD01650 or src:M271_32570 or sand:H3309_06925 | -
rxn01598_c: Cyclohexanone,Nadph:Oxygen Oxidoreductase (6-Hydroxylating 1,2-Lactonizing) | Cyclohexanone + NADPH + O2 + H+ → 2-Oxepanone + H2O + NADP | cytosol | 1.14.13.22 | aci:ACIAD2339 | -
rxn02663_c: epsilon-Caprolactone lactonohydrolase | H2O + 2-Oxepanone → 6-Hydroxyhexanoate + H+ | cytosol | 3.1.1.-, 3.1.1.17 | lmoi:VV02_08280 or lmoi:VV02_16325 or kphy:AOZ06_24390 or mara:D0851_06320 | -
rxn04472_c: rxn04472 | 2-Hydroxycyclohexan-1-one + NADPH + O2 + H+ → 1-Oxa-2-oxo-3-hydroxycycloheptane + H2O + NADP | cytosol | 1.14.13.22 | aci:ACIAD2339 | -

Genes: msq:BKP64_00375, tgr:Tgr7_1680, mlg:CWB41_14540, roa:Pd630_LPD01650, src:M271_32570, sand:H3309_06925, aci:ACIAD2339, lmoi:VV02_08280, lmoi:VV02_16325, kphy:AOZ06_24390, mara:D0851_06320